Tryptophan metabolism - Acidipropionibacterium virtanenii
KEGG pathway acij00380
Organism: Acidipropionibacterium virtanenii (Prokaryotes > Bacteria > Actinomycetota > Acidipropionibacterium)
Derived from the reference map by orthology, which does not show that the pathway is active here.
Class: Metabolism > Amino acid metabolism

## Reactions
2-Aminophenol => 2-Aminophenoxazin-3-one. 4 2-Aminophenol + 3 Oxygen <=> 2 2-Aminophenoxazin-3-one + 6 H2O (R00074, EC 1.10.3.4). Catalysed by o-aminophenol oxidase: phsA (JS278_01296).
3-Hydroxyanthranilate => Cinnavalininate. 2 3-Hydroxyanthranilate + 4 Oxygen <=> Cinnavalininate + 2 Superoxide + 2 Hydrogen peroxide + 2 H+ (R02670, EC 1.11.1.21, 1.11.1.6). Catalysed by catalase: katA (JS278_03022), katE (JS278_00523); catalase-peroxidase: katG (JS278_00516).
(Indol-3-yl)acetamide => Indole-3-acetate. (Indol-3-yl)acetamide + H2O <=> Indole-3-acetate + Ammonia (R03096, EC 3.5.1.4). Catalysed by amidase: nylA (JS278_02634).
3-Hydroxykynurenamine => 4,8-Dihydroxyquinoline. 3-Hydroxykynurenamine + Oxygen <=> 4,8-Dihydroxyquinoline + Ammonia + Hydrogen peroxide (R04907, EC 1.4.3.4). Catalysed by monoamine oxidase: aofH (JS278_00629).
2-Oxoadipate => Glutaryl-CoA. 2-Oxoadipate + CoA + NAD+ <=> Glutaryl-CoA + CO2 + NADH + H+ (R01933, EC 1.2.1.-). Catalysed by dihydrolipoyl dehydrogenase: lpdC (JS278_01724).
5-Hydroxykynurenamine => 4,6-Dihydroxyquinoline. 5-Hydroxykynurenamine + H2O + Oxygen <=> 4,6-Dihydroxyquinoline + Ammonia + Hydrogen peroxide + H2O (R04908, EC 1.4.3.4). Catalysed by monoamine oxidase: aofH.
Serotonin => 5-Hydroxyindoleacetaldehyde. Serotonin + H2O + Oxygen <=> 5-Hydroxyindoleacetaldehyde + Ammonia + Hydrogen peroxide (R02908, EC 1.4.3.4). Catalysed by monoamine oxidase: aofH.
Tryptamine => Indole-3-acetaldehyde. Tryptamine + H2O + Oxygen <=> Indole-3-acetaldehyde + Ammonia + Hydrogen peroxide (R02173, EC 1.4.3.4). Catalysed by monoamine oxidase: aofH.
